Organism: Brenneria salicis ATCC 15712 = DSM 30166. Proteins placed by automatic annotation (unreviewed entries).

Sub-pathway: S-adenosyl-L-methionine from L-methionine
Step 1 of 1: methionine adenosyltransferase (EC 2.5.1.6). Genes: metK (DES54_13336, A0A366I1R3)
  L-methionine + ATP + H2O = S-adenosyl-L-methionine + phosphate + diphosphate [RHEA:21080]

Pathway: S-adenosyl-L-methionine biosynthesis (amino-acid biosynthesis) in Brenneria salicis ATCC 15712 = DSM 30166.
